Selenocysteinyl-tRNA(Sec) biosynthesis in Pelolinea submarina

Class: Aminoacyl-tRNA biosynthesis. Proteins placed by automatic annotation (unreviewed entries).

Sub-pathway: L-seryl-tRNA(Sec) from L-serine and tRNA(Sec)
Step 1 of 1: serine--tRNA ligase (EC 6.1.1.11). Genes: serS (DFR64_1414, A0A347ZRI9)
  tRNA(Ser) + L-serine + ATP = L-seryl-tRNA(Ser) + AMP + diphosphate + H(+) [RHEA:12292]
  tRNA(Sec) + L-serine + ATP = L-seryl-tRNA(Sec) + AMP + diphosphate + H(+) [RHEA:42580]

Sub-pathway: selenocysteinyl-tRNA(Sec) from L-seryl-tRNA(Sec) (bacterial route)
Step 1 of 1: L-seryl-tRNA(Sec) selenium transferase (EC 2.9.1.1). Genes: selA (DFR64_0266, A0A347ZUM4)
  L-seryl-tRNA(Sec) + selenophosphate + H(+) = L-selenocysteinyl-tRNA(Sec) + phosphate [RHEA:22728]
